Isoleucine, leucine, valine biosynthesis in Phormidium yuhuli AB48

Genome GCF_023983615.1 (Cyanobacteriota); 9 of 11 orthologous groups present.

- IlvB, Acetolactate synthase large subunit (COG0028; EC 2.2.1.6): NEA10_RS02600 (WP_252663657.1, 545 aa), NEA10_RS12425 (WP_252660659.1, 611 aa)
- IlvH, Acetolactate synthase small subunit (COG0440; EC 2.2.1.6): NEA10_RS15140 (WP_252661996.1, 172 aa)
- IlvC, Ketol-acid reductoisomerase (COG0059; EC 1.1.1.86): NEA10_RS02170 (WP_252663572.1, 331 aa)
- IlvD, Dihydroxyacid dehydratase (COG0129; EC 4.2.1.9): NEA10_RS03345 (WP_252663807.1, 560 aa)
- LeuA, Isopropylmalate synthase (COG0119; EC 2.3.3.13): NEA10_RS05895 (WP_252664325.1, 534 aa), NEA10_RS16890 (WP_252662521.1, 388 aa), NEA10_RS17310 (WP_252662596.1, 536 aa)
- LeuC, 3-isopropylmalate dehydratase large subunit (COG0065; EC 4.2.1.33): NEA10_RS07240 (WP_252664657.1, 468 aa)
- LeuD, 3-isopropylmalate dehydratase small subunit (COG0066; EC 4.2.1.33): NEA10_RS07245 (WP_252664658.1, 197 aa)
- IlvE, Branched-chain amino acid aminotransferase (COG0115; EC 2.6.1.42): NEA10_RS05150 (WP_252664186.1, 271 aa), NEA10_RS14440 (WP_252661652.1, 355 aa)
- AspB, Alanine aminotransferase (COG0436; EC 2.6.1.2): NEA10_RS01930 (WP_252663529.1, 394 aa), NEA10_RS07520 (WP_252664708.1, 395 aa), NEA10_RS08685 (WP_252664947.1, 391 aa), NEA10_RS16455 (WP_252662443.1, 411 aa)
Not found in this genome: IlvA (COG1171), TyrB (COG1448)
